# Chromatin organisation > post-translational histone modification > histone lysine methylation > COMPASS histone trimethylation complex > component WDR5

Organism: Saccharum spontaneum
Source: MapMan bin assignment (PLAZA 5.0)

Genes assigned to this bin (5):
- Sspon.02G0004730-2B
- Sspon.01G0027620-1A
- Sspon.02G0004730-4D
- Sspon.01G0027620-2B
- Sspon.02G0004730-1A

Identifier: 12.3.3.1.3
Parent bin: Chromatin organisation > post-translational histone modification > histone lysine methylation > COMPASS histone trimethylation complex
